Organism: Bifidobacterium castoris. Proteins placed by automatic annotation (unreviewed entries).

Other members. Genes: D2E22_1522 (A0A430F6F0)

Pathway: protein glycosylation (protein modification) in Bifidobacterium castoris.
